One subsystem of EMBL GEMs Arachidicoccus rhizosphaerae Vu 144, a genome-scale metabolic model of Arachidicoccus rhizosphaerae Vu 144: 15 reactions and 11 genes.
The model file names no subsystems; reactions are grouped by the subsystem or pathway that their identifiers have in BiGG, VMH, KEGG or MetaCyc, so a group may be only a fragment of its pathway.

reaction | equation | compartment | EC | gene rule | PMID
Acetolactate synthase | H+ + 2 Pyruvate => (S)-2-Acetolactate + CO2 | cytosol | 2.2.1.6 | WP_091400544.1 and WP_091400546.1 | -
Ketol-acid reductoisomerase (2,3-dihydroxy-3-methylbutanoate) | (R)-2,3-Dihydroxy-3-methylbutanoate + Nicotinamide adenine dinucleotide phosphate <=> (S)-2-Acetolactate + H+ + Nicotinamide adenine dinucleotide phosphate - reduced | cytosol | 1.1.1.86 | - | -
Dihydroxy-acid dehydratase (2,3-dihydroxy-3-methylbutanoate) | (R)-2,3-Dihydroxy-3-methylbutanoate => 3-Methyl-2-oxobutanoate + H2O | cytosol | 4.2.1.9 | WP_091396541.1 or WP_091400548.1 | -
2-isopropylmalate synthase | 3-Methyl-2-oxobutanoate + Acetyl-CoA + H2O => 3-Carboxy-3-hydroxy-4-methylpentanoate + Coenzyme A + H+ | cytosol | 2.3.3.13 | WP_091400557.1 | -
2-isopropylmalate hydratase | 2-Isopropylmaleate + H2O <=> 3-Carboxy-3-hydroxy-4-methylpentanoate | cytosol | 4.2.1.33 | WP_091400555.1 or (WP_091400554.1 and WP_091400555.1) | -
Valine transaminase | 2-Oxoglutarate + L-Valine <=> 3-Methyl-2-oxobutanoate + L-Glutamate | cytosol | 2.6.1.6 | WP_091393548.1 | -
Isoleucine transaminase | 2-Oxoglutarate + L-Isoleucine <=> (S)-3-Methyl-2-oxopentanoate + L-Glutamate | cytosol | 2.6.1.42 | WP_091393548.1 | -
Leucine transaminase | 2-Oxoglutarate + L-Leucine <=> 4-Methyl-2-oxopentanoate + L-Glutamate | cytosol | 2.6.1.67 | WP_091393548.1 | -
3-isopropylmalate dehydrogenase | 3-Carboxy-2-hydroxy-4-methylpentanoate + Nicotinamide adenine dinucleotide => 3-Carboxy-4-methyl-2-oxopentanoate + H+ + Nicotinamide adenine dinucleotide - reduced | cytosol | 1.1.1.85 | WP_091400550.1 | -
2-Oxo-4-methyl-3-carboxypentanoate decarboxylation | 3-Carboxy-4-methyl-2-oxopentanoate + H+ => 4-Methyl-2-oxopentanoate + CO2 | cytosol | 1.1.1.85 | none (spontaneous) | -
3-isopropylmalate dehydratase | 3-Carboxy-2-hydroxy-4-methylpentanoate <=> 2-Isopropylmaleate + H2O | cytosol | 4.2.1.33 | WP_091400555.1 or (WP_091400554.1 and WP_091400555.1) | -
L-threonine deaminase | L-Threonine => 2-Oxobutanoate + Ammonium | cytosol | 4.3.1.19 | WP_091391942.1 or WP_091400585.1 | -
2-aceto-2-hydroxybutanoate synthase | 2-Oxobutanoate + H+ + Pyruvate => (S)-2-Aceto-2-hydroxybutanoate + CO2 | cytosol | 2.2.1.6 | WP_091400544.1 and WP_091400546.1 | -
Ketol-acid reductoisomerase (2-Acetolactate) | (S)-2-Aceto-2-hydroxybutanoate + H+ + Nicotinamide adenine dinucleotide phosphate - reduced <=> (R)-2,3-Dihydroxy-3-methylpentanoate + Nicotinamide adenine dinucleotide phosphate | cytosol | 1.1.1.86 | - | -
Dihydroxy-acid dehydratase (2,3-dihydroxy-3-methylpentanoate) | (R)-2,3-Dihydroxy-3-methylpentanoate => (S)-3-Methyl-2-oxopentanoate + H2O | cytosol | 4.2.1.9 | WP_091396541.1 or WP_091400548.1 | -

Genes: WP_091400544.1, WP_091400546.1, WP_091396541.1, WP_091400548.1, WP_091393548.1, WP_091400550.1, WP_091400555.1, WP_091400554.1, WP_091400557.1, WP_091391942.1, WP_091400585.1

Subsystem: Valine, leucine, and isoleucine metabolism